A KEGG organism pathway
Organism: Candidatus Protofrankia datiscae (Prokaryotes > Bacteria > Actinomycetota > Protofrankia)
The steps and any description are KEGG's general ones. This genome's genes are matched to them by orthology.

Genes
- FsymDg_0122: single-strand binding protein [K03111]
- FsymDg_1480: single-strand binding protein [K03111]
- FsymDg_3726: single-strand binding protein [K03111]
- FsymDg_4360: single-strand binding protein [K03111]
- FsymDg_4521: single-strand binding protein [K03111]
- FsymDg_4554: single-strand binding protein [K03111]
- FsymDg_0008: DNA replication and repair protein recF [K03629]
- FsymDg_1629: DNA repair protein recO [K03584]
- FsymDg_0591: Recombination protein recR [K06187]
- FsymDg_3610: Protein recA [K03553]
- FsymDg_2135: DNA polymerase I [K02335; EC 2.7.7.7]
- FsymDg_2550: Holliday junction ATP-dependent DNA helicase ruvA [K03550]
- FsymDg_2549: Holliday junction ATP-dependent DNA helicase ruvB [K03551; EC 5.6.2.4]
- FsymDg_2551: Crossover junction endodeoxyribonuclease ruvC [K01159; EC 3.1.21.10]
- FsymDg_0568: putative transcriptional regulator [K03655; EC 5.6.2.4]
- FsymDg_1206: putative transcriptional regulator [K03655; EC 5.6.2.4]
- FsymDg_3694: DEAD/DEAH box helicase domain protein [K03655; EC 5.6.2.4]
- FsymDg_2268: Exodeoxyribonuclease V [K03581; EC 3.1.11.5]
- FsymDg_2776: helicase, RecD/TraA family [K03581; EC 3.1.11.5]
- FsymDg_3357: DNA polymerase III, alpha subunit [K02337; EC 2.7.7.7]
- FsymDg_0007: DNA polymerase III, beta subunit [K02338; EC 2.7.7.7]
- FsymDg_0598: DNA polymerase III, subunits gamma and tau [K02343; EC 2.7.7.7]
- FsymDg_1611: DNA polymerase III, delta subunit [K02340; EC 2.7.7.7]
- FsymDg_4342: DNA polymerase III, delta prime subunit [K02341; EC 2.7.7.7]
- FsymDg_3175: DNA polymerase III, epsilon subunit [K02342; EC 2.7.7.7]
- FsymDg_3308: primosome assembly protein PriA [K04066; EC 5.6.2.4]

Name of this pathway: Homologous recombination - Candidatus Protofrankia datiscae
KEGG pathway fsy03440
Class: Genetic Information Processing > Replication and repair
